UMP biosynthesis via salvage pathway in Ancylomarina longa

Class: Pyrimidine metabolism. Proteins placed by automatic annotation (unreviewed entries).

Sub-pathway: UMP from uridine
Step 1 of 1: uridine/cytidine kinase (EC 2.7.1.48). Genes: udk (DLK05_14615, A0A434AFP9)
  cytidine + ATP = CMP + ADP + H(+) [RHEA:24674]
  uridine + ATP = UMP + ADP + H(+) [RHEA:16825]
